Regulon: 676776926 targets
Species: Sisymbrium irio
Database: PlantRegMap
Method: promoter motif matches that lie in conserved elements or pass the FunTFBS conservation filter

Targets with a functional binding site (FunTFBS) (95):
676758216, 676727978, 676793558, 676771504, 676761612, 676769446, 676710652, 676737422, 676781486, 676794842, 676753310, 676709700, 676723126, 676746908, 676742526, 676722078, 676721406, 676759646, 676751464, 676753590, 676765442, 676739674, 676750688, 676782048, 676741100,
676709492, 676743004, 676756282, 676741750, 676733158, 676737298, 676751124, 676737232, 676773072, 676760022, 676736816, 676748914, 676758160, 676794846, 676709942, 676717994, 676783654, 676753464, 676731050, 676733648, 676758938, 676708568, 676759830, 676783616, 676753594,
676716368, 676746634, 676764970, 676758864, 676731058, 676742372, 676726484, 676721224, 676789620, 676726032, 676784940, 676729162, 676793806, 676748790, 676738094, 676718040, 676770310, 676780070, 676721334, 676714686, 676749266, 676712856, 676725828, 676784488, 676751374,
676753650, 676780186, 676789722, 676727188, 676777016, 676758936, 676737998, 676759484, 676771840, 676759696, 676750184, 676727006, 676776634, 676773426, 676752412, 676794840, 676721296, 676779890, 676750666, 676742898

Targets with a motif in a conserved element (750):
676779906, 676773840, 676794610, 676723530, 676771674, 676744252, 676768172, 676762706, 676742454, 676734958, 676717942, 676714666, 676726086, 676786086, 676734888, 676766782, 676787916, 676731508, 676708406, 676777518, 676782114, 676785296, 676767226, 676710962, 676722408,
676750596, 676744212, 676784716, 676766028, 676763748, 676742182, 676789580, 676789850, 676794538, 676748562, 676746766, 676756296, 676757110, 676723408, 676748158, 676742382, 676749248, 676763280, 676784116, 676781754, 676779388, 676752022, 676743666, 676730418, 676785522,
676728574, 676719370, 676788164, 676731140, 676735040, 676794192, 676737368, 676776970, 676708998, 676760728, 676764374, 676749498, 676752244, 676741010, 676716500, 676751898, 676731732, 676786212, 676759784, 676789772, 676731136, 676749284, 676738004, 676747496, 676730520,
676783972, 676738862, 676742412, 676711588, 676792410, 676765096, 676765930, 676742534, 676739220, 676745390, 676788180, 676765952, 676744226, 676774336, 676757358, 676791676, 676754412, 676759546, 676738388, 676752136, 676777132, 676780514, 676725372, 676743990, 676767868,
676721078, 676780776, 676753102, 676731426, 676789068, 676743188, 676734368, 676760930, 676741344, 676781908, 676791052, 676727886, 676744104, 676768060, 676719834, 676737238, 676742914, 676791022, 676728228, 676780054, 676708830, 676788004, 676759196, 676759498, 676746394,
676762202, 676709676, 676710822, 676739914, 676708538, 676779888, 676741376, 676745420, 676751964, 676751150, 676733540, 676729156, 676750690, 676715178, 676776598, 676720746, 676792412, 676726944, 676712608, 676789280, 676780154, 676774522, 676726126, 676710106, 676761356,
676749210, 676769448, 676771700, 676750626, 676773264, 676734036, 676760916, 676745814, 676774002, 676768372, 676759452, 676740692, 676725914, 676784490, 676759570, 676725534, 676770308, 676776030, 676727414, 676724672, 676726618, 676780504, 676753624, 676755500, 676743272,
676708438, 676742308, 676756212, 676733496, 676780940, 676780056, 676720884, 676765798, 676726824, 676744604, 676761226, 676731276, 676780744, 676724800, 676782674, 676715516, 676759754, 676759558, 676773404, 676710632, 676727448, 676775110, 676734618, 676793118, 676759548,
676723504, 676721236, 676751834, 676735918, 676717954, 676729480, 676724690, 676754234, 676728532, 676717742, 676789320, 676718332, 676768782, 676718058, 676709712, 676734358, 676727134, 676744214, 676780824, 676779852, 676760928, 676736730, 676731712, 676749066, 676737538,
676724698, 676766418, 676753870, 676742758, 676744002, 676768938, 676726936, 676773904, 676742442, 676715480, 676760012, 676772476, 676762900, 676751652, 676780836, 676782210, 676781672, 676717798, 676794862, 676757420, 676792250, 676759292, 676774410, 676739684, 676769338,
676774792, 676721132, 676781684, 676732640, 676741372, 676718000, 676764548, 676734334, 676738756, 676784952, 676749308, 676756906, 676752048, 676735418, 676720924, 676782526, 676725326, 676737468, 676720878, 676760078, 676714974, 676760708, 676709616, 676711280, 676744160,
676734316, 676758426, 676716622, 676726510, 676750694, 676721368, 676747730, 676760538, 676730954, 676709826, 676741328, 676739022, 676746428, 676725476, 676708636, 676733156, 676789660, 676737806, 676788126, 676739696, 676786862, 676723720, 676723450, 676765900, 676781370,
676731762, 676715102, 676732134, 676729308, 676744272, 676780924, 676708806, 676791466, 676726938, 676737948, 676723196, 676708204, 676762184, 676757418, 676745940, 676753638, 676759628, 676738418, 676729626, 676740600, 676789854, 676756684, 676730162, 676772842, 676729528,
676730422, 676716376, 676709868, 676710860, 676780748, 676721242, 676714216, 676750582, 676755114, 676726490, 676752312, 676754912, 676789216, 676758364, 676734780, 676794536, 676773630, 676729730, 676709208, 676782372, 676721414, 676780094, 676716490, 676753216, 676743904,
676715926, 676759376, 676746984, 676729016, 676735020, 676712720, 676789704, 676755594, 676722112, 676723540, 676775292, 676746560, 676733140, 676777504, 676728462, 676767306, 676741008, 676782304, 676732460, 676731104, 676742992, 676759450, 676755522, 676735378, 676749530,
676725398, 676749084, 676776926, 676773108, 676733110, 676713198, 676721198, 676776020, 676720678, 676735554, 676794662, 676739578, 676781766, 676759090, 676779274, 676743916, 676794168, 676720650, 676741150, 676714906, 676753228, 676760338, 676762984, 676745838, 676744386,
676720870, 676763088, 676783066, 676781830, 676782022, 676749404, 676729374, 676752832, 676726494, 676714314, 676794474, 676711682, 676757128, 676748098, 676759506, 676739470, 676758648, 676720714, 676741330, 676746430, 676768034, 676737612, 676724204, 676713268, 676708482,
676721380, 676732480, 676793052, 676727846, 676758534, 676758972, 676726956, 676723916, 676751406, 676745684, 676744248, 676739230, 676742784, 676781702, 676730702, 676721902, 676708192, 676780110, 676737340, 676720876, 676735668, 676723490, 676794850, 676708474, 676752574,
676794346, 676722372, 676734528, 676758928, 676721052, 676730016, 676735540, 676728596, 676759496, 676785236, 676710820, 676715442, 676712802, 676780856, 676762722, 676794052, 676758450, 676728586, 676749902, 676794964, 676779402, 676729644, 676776618, 676755956, 676758738,
676758456, 676751580, 676727066, 676745194, 676789304, 676786214, 676772364, 676793440, 676726700, 676731332, 676772182, 676787936, 676792398, 676710896, 676741006, 676724384, 676716632, 676727948, 676735618, 676782190, 676759114, 676752144, 676769516, 676753366, 676761454,
676734954, 676747744, 676744696, 676729620, 676789248, 676727856, 676723352, 676766444, 676775174, 676734786, 676778584, 676734354, 676788194, 676784508, 676744914, 676714680, 676724616, 676733704, 676775122, 676744200, 676733548, 676744782, 676754768, 676741102, 676789298,
676714846, 676758428, 676774390, 676780720, 676791952, 676720882, 676738168, 676710798, 676710008, 676781480, 676751918, 676750726, 676716504, 676754756, 676773300, 676743476, 676728814, 676748548, 676776582, 676721002, 676773784, 676762708, 676732476, 676762996, 676721238,
676708338, 676731830, 676743292, 676720670, 676780612, 676792558, 676722220, 676727962, 676714854, 676774366, 676724240, 676753382, 676721344, 676751080, 676714664, 676794140, 676758342, 676718648, 676765340, 676746068, 676717132, 676781946, 676773482, 676729304, 676786406,
676717786, 676777542, 676792050, 676709268, 676710098, 676737880, 676792560, 676741366, 676750914, 676721288, 676755544, 676727520, 676745360, 676727338, 676786262, 676760666, 676788090, 676713566, 676761436, 676715238, 676710844, 676778006, 676775700, 676778686, 676794102,
676751658, 676743232, 676780240, 676742302, 676729282, 676758158, 676732824, 676789014, 676788598, 676775014, 676766336, 676756850, 676740874, 676786056, 676749286, 676716160, 676725552, 676751452, 676729350, 676748512, 676785890, 676720462, 676789748, 676748438, 676744606,
676722018, 676755274, 676726024, 676724214, 676727026, 676789670, 676739710, 676720656, 676752804, 676738814, 676717408, 676792916, 676776730, 676735436, 676727858, 676771656, 676789774, 676735410, 676774088, 676720890, 676736794, 676742936, 676760066, 676777714, 676752702,
676744116, 676714630, 676713054, 676749194, 676714220, 676760810, 676752472, 676713308, 676784048, 676782106, 676790804, 676728516, 676729648, 676734360, 676748820, 676749742, 676737540, 676724084, 676729060, 676732778, 676758318, 676725736, 676773224, 676749660, 676727608,
676733660, 676759166, 676731400, 676734758, 676788124, 676739558, 676749076, 676794458, 676766448, 676777822, 676759136, 676786576, 676721372, 676715830, 676738896, 676773112, 676790092, 676737770, 676785560, 676737204, 676777000, 676735196, 676787700, 676785752, 676709248,
676776928, 676753788, 676723520, 676782158, 676738002, 676743988, 676718928, 676753328, 676723344, 676729496, 676723360, 676724832, 676790068, 676739780, 676736162, 676777702, 676720416, 676727566, 676748122, 676760014, 676721070, 676708720, 676726864, 676780918, 676726392,
676709892, 676723322, 676746998, 676721218, 676758320, 676718606, 676750722, 676751438, 676752850, 676728456, 676748160, 676714978, 676734920, 676773284, 676708978, 676716484, 676739734, 676743630, 676782614, 676743584, 676742188, 676752112, 676726124, 676789090, 676759358
